Nitrate reduction (assimilation) in Salipiger marinus

Class: Nitrogen metabolism. Proteins placed by automatic annotation (unreviewed entries).

Other members. Genes: SAMN04487993_101535 (A0A1G8QC97)
